MapMan bin: RNA biosynthesis > RNA polymerase I-dependent transcription > CCG-interacting transcriptional regulator (CBP)
Species: Triticum aestivum
Database: MapMan bin assignment (PLAZA 5.0)
Identifier: 15.2.4
Parent bin: RNA biosynthesis > RNA polymerase I-dependent transcription

Genes assigned to this bin (3):
- LOC123105137 (CCG-binding protein 1)
- LOC123113429 (CCG-binding protein 1)
- LOC123122943 (CCG-binding protein 1)
